L-asparagine biosynthesis in Chrysemys picta bellii

Class: Amino-acid biosynthesis. Proteins placed by automatic annotation (unreviewed entries).

Sub-pathway: L-asparagine from L-aspartate (L-Gln route)
Step 1 of 1: asparagine synthase (glutamine-hydrolyzing) (EC 6.3.5.4). Genes: ASNS (A0A8C3PDL0)
  L-aspartate + L-glutamine + ATP + H2O = L-asparagine + L-glutamate + AMP + diphosphate + H(+) [RHEA:12228]
